Organism: Olea europaea var. sylvestris
Source: Oeuropaea_sylvestrisCyc enzyme list, placed on PMN pathways by enzyme name (computationally predicted pathway/genome database)

Reaction steps:
1. H+ + prephenate => 3-phenyl-2-oxopropanoate + H2O + CO2 (EC 4.2.1.51)
   enzyme: prephenate dehydratase, encoded by Oeu025271.1, Oeu014928.1, Oeu019889.1
2. L-phenylalanine + 2-oxoglutarate <=> 3-phenyl-2-oxopropanoate + L-glutamate (EC 2.6.1.57)
   no enzyme is linked to this step in the database
   follows step 3
3. L-tyrosine + 3-phenyl-2-oxopropanoate <=> 3-(4-hydroxyphenyl)pyruvate + L-phenylalanine (EC 2.6.1.57)
   no enzyme is linked to this step in the database
   follows step 1
4. 3-(4-hydroxyphenyl)pyruvate + dioxygen => CO2 + homogentisate (EC 1.13.11.27)
   enzyme: 4-hydroxyphenylpyruvate dioxygenase, encoded by Oeu051389.1

Genes (4): Oeu025271.1, Oeu014928.1, Oeu019889.1, Oeu051389.1

This is the pathway L-phenylalanine biosynthesis III (cytosolic, plants)

Identifier: PWY-7432
Pathway class: L-phenylalanine Biosynthesis
Evidence in the reference record: computational

Summary (from the reference record of this pathway):
Phenylalanine is one of the three proteinogenic aromatic amino acids produced only in plants and microorganisms which represents a central metabolite to which a major portion (~30%) of the carbon flux from photosynthesis is being directed [PMID 22554242]. Moreover, L-phenylalanine is precursor for a plethora of compounds which have been shown to be involved in plant defense (flavonoids - [PMID 11743081, 22404468]), signaling and protection (isoflavonoids - [PMID 12644640, 20921162]), reproduction (phenylpropanoids and volatiles - [PMID 20035037]) and general plant fitness (e.g. vitamin E - vitamin E biosynthesis (tocopherols); plastoquinone - plastoquinol-9 biosynthesis I; suberin - suberin monomers biosynthesis). The biosynthesis of L-phenylalanine has been known to comprise two major pathways, the pathway in plants via L-arogenate [PMID 20215586, 17726025] and the pathway via 2-oxo-3-phenylpropanoate utilized in microbes [PMID 15753077]. The plant pathway has been claimed to occur exclusively in plastids (reviewed in [PMID 22554242]). However, this all-plastidal paradigm was challenged when a cytosolic aromatic amino acid transaminase (PPY-AT) was detected in Petunia x hybrida which significantly contributed to the cellular L-phenylalanine biosynthesis. The PPY-AT was shown to exhibit an unusual substrate preference for L-tyrosine as amino donor and 2-oxo-3-phenylpropanoate as substrate forming L-phenylalanine and 4-hydroxyphenylpyruvate. Although PPY-AT also could utilize L-glutamate for L-phenylalanine formation the catalytic efficiency was clearly lower. The tyrosine:phenylpyruvate aminotransferase also catalyzed the corresponding reverse reactions with both co-substrates, i.e. 4-hydroxyphenylpyruvate and 2-oxoglutarate, respectively but with considerably less activity. The new cytosolic aromatic amino acid transaminase step was discussed as mediator for the interconnection of L-tyrosine catabolismus and L-phenylalanine anabolismus which will add another level of complexity to L-phenylalanine metabolism in plants [PMID 24270997]. The exactly same forward and reverse reactions were also carried out by a Cucumis melo aromatic amino acid transaminase [PMID 24270997] which had been previously reported to be involved in the formation of L-phenylalanine-derived volatiles in melon [PMID 20065117]. The generated 4-hydroxyphenylpyruvate produced in the forward reaction with 2-oxo-3-phenylpropanoate and L-tyrosine has been proposed to be involved in the formation of homogentisate which in turn for example feeds into vitamin E (tocopherols and tocotrienols) biosynthesis (e.g. vitamin E biosynthesis (tocotrienols)) [PMID 24270997]. The preceding enzymatic step in the pathway converting prephenate to 2-oxo-3-phenylpropanoate catalyzed by prephenyl dehydratase (PDT) remains to be elucidated although the catalytic activity was observed in extracts from Petunia petals [PMID 24270997].
